Organism: Daucus carota
Source: MapMan bin assignment (PLAZA 5.0)

Genes assigned to this bin (3):
- DCAR_009938
- DCAR_009939
- DCAR_013852

MapMan bin: Cell wall organisation > pectin > rhamnogalacturonan I > modification and degradation > rhamnogalacturonan-I galactose oxidase (RUBY)
Identifier: 21.3.2.2.1
Parent bin: Cell wall organisation > pectin > rhamnogalacturonan I > modification and degradation
